Nicotinate and nicotinamide metabolism - Clostridium cellulovorans
KEGG pathway ccb00760
Organism: Clostridium cellulovorans (Prokaryotes > Bacteria > Clostridia > Clostridium)
Projected from a reference pathway through KEGG orthologs, so not all of it need apply to this organism.
Class: Metabolism > Metabolism of cofactors and vitamins

NAD biosynthesis, aspartate => quinolinate => NAD (module M00115, complete in this genome):
(1) L-Aspartate => Iminoaspartate. L-Aspartate + Oxygen <=> Iminoaspartate + Hydrogen peroxide (R00481, EC 1.4.3.16). Catalysed by L-aspartate oxidase: Clocel_2165.
(2) Iminoaspartate => Quinolinate. Quinolinate + 2 H2O + Orthophosphate <=> Iminoaspartate + Glycerone phosphate (R04292, EC 2.5.1.72). Catalysed by quinolinate synthase: Clocel_2164.
(3) Quinolinate => Nicotinate D-ribonucleotide. Nicotinate D-ribonucleotide + Diphosphate + CO2 <=> Quinolinate + 5-Phospho-alpha-D-ribose 1-diphosphate (R03348, EC 2.4.2.19). Catalysed by nicotinate-nucleotide pyrophosphorylase (carboxylating): Clocel_2166.
(4) Nicotinate D-ribonucleotide <=> Deamino-NAD+. ATP + Nicotinate D-ribonucleotide <=> Diphosphate + Deamino-NAD+ (R03005, EC 2.7.7.18). Catalysed by nicotinate-nucleotide adenylyltransferase: Clocel_2747.
(5) Deamino-NAD+ => NAD+. ATP + Deamino-NAD+ + L-Glutamine + H2O <=> AMP + Diphosphate + NAD+ + L-Glutamate (R00257, EC 6.3.5.1). Catalysed by NAD+ synthase (glutamine-hydrolysing): Clocel_1599.

Further reactions:
Nicotinate D-ribonucleotide <=> Nicotinate. Nicotinate D-ribonucleotide + Diphosphate + ADP + Orthophosphate <=> Nicotinate + 5-Phospho-alpha-D-ribose 1-diphosphate + ATP + H2O + H+ (R01724, EC 6.3.4.21). Catalysed by nicotinate phosphoribosyltransferase: Clocel_1621.
Nicotinate D-ribonucleotide => Nicotinate D-ribonucleoside. Nicotinate D-ribonucleotide + H2O <=> Nicotinate D-ribonucleoside + Orthophosphate (R03346, EC 3.1.3.5). Catalysed by 5'-nucleotidase: Clocel_1636; 5'/3'-nucleotidase: Clocel_3445; 2',3'-cyclic-nucleotide 2'-phosphodiesterase / 3'-nucleotidase / 5'-nucleotidase: Clocel_2460.
Nicotinate D-ribonucleoside <=> Nicotinate. Nicotinate D-ribonucleoside + Orthophosphate <=> Nicotinate + alpha-D-Ribose 1-phosphate + H+ (R02295, EC 2.4.2.1). Catalysed by purine-nucleoside phosphorylase: Clocel_2041; purine-nucleoside phosphorylase: Clocel_0908.
Deamino-NAD+ => Nicotinate D-ribonucleotide. Deamino-NAD+ + H2O <=> AMP + Nicotinate D-ribonucleotide (R03004, EC 3.6.1.22). Catalysed by NAD+ diphosphatase: Clocel_0263.
Nicotinamide => Nicotinate. Nicotinamide + H2O <=> Nicotinate + Ammonia (R01268, EC 3.5.1.19). Catalysed by nicotinamidase/pyrazinamidase: Clocel_3483.
NAD+ => Nicotinamide D-ribonucleotide. NAD+ + H2O <=> AMP + Nicotinamide D-ribonucleotide (R00103, EC 3.6.1.22). Catalysed by NAD+ diphosphatase: Clocel_0263.
Nicotinamide D-ribonucleotide <=> NAD+. ATP + Nicotinamide D-ribonucleotide <=> Diphosphate + NAD+ (R00137, EC 2.7.7.18). Catalysed by nicotinate-nucleotide adenylyltransferase: Clocel_2747.
NAD+ => NADP+. ATP + NAD+ <=> ADP + NADP+ (R00104, EC 2.7.1.23). Catalysed by NAD+ kinase: Clocel_1939.
NAD+ => Nicotinamide. NAD+ + Histone N6-acetyl-L-lysine + H2O <=> Nicotinamide + Histone-L-lysine + O-Acetyl-ADP-ribose + H+ (R10633, EC 2.3.1.286). Catalysed by NAD-dependent protein deacetylase/lipoamidase: Clocel_2732.
NAD+ => Nicotinamide. NAD+ + Protein N6-acetyl-L-lysine + H2O <=> Nicotinamide + Protein lysine + O-Acetyl-ADP-ribose + H+ (R10634, EC 2.3.1.286). Catalysed by NAD-dependent protein deacetylase/lipoamidase: Clocel_2732.
Nicotinamide D-ribonucleotide <=> Nicotinamide. Nicotinamide D-ribonucleotide + Diphosphate <=> Nicotinamide + 5-Phospho-alpha-D-ribose 1-diphosphate (R01271, EC 2.4.2.12). Catalysed by nicotinamide phosphoribosyltransferase: Clocel_3482.
Nicotinamide D-ribonucleotide => Nicotinamide-beta-riboside. Nicotinamide D-ribonucleotide + H2O <=> Nicotinamide-beta-riboside + Orthophosphate (R02323, EC 3.1.3.5). Catalysed by 5'-nucleotidase: Clocel_1636; 5'/3'-nucleotidase: Clocel_3445; 2',3'-cyclic-nucleotide 2'-phosphodiesterase / 3'-nucleotidase / 5'-nucleotidase: Clocel_2460.
Nicotinamide-beta-riboside <=> Nicotinamide. Nicotinamide-beta-riboside + Orthophosphate <=> Nicotinamide + alpha-D-Ribose 1-phosphate (R02294, EC 2.4.2.1). Catalysed by purine-nucleoside phosphorylase: Clocel_2041; purine-nucleoside phosphorylase: Clocel_0908.

Modules complete in this genome:
NAD biosynthesis, aspartate => quinolinate => NAD (M00115)
